# Methane metabolism - Ideonella dechloratans
KEGG pathway idc00680
Organism: Ideonella dechloratans (Prokaryotes > Bacteria > Betaproteobacteria > Ideonella)
Derived from the reference map by orthology, which does not show that the pathway is active here.
Class: Metabolism > Energy metabolism

Methane is metabolized principally by methanotrophs and methanogens in the global carbon cycle. Methanotrophs consume methane as the only source of carbon, while methanogens produce methane as a metabolic byproduct. Methylotrophs, which are microorganisms that can obtain energy for growth by oxidizing one-carbon compounds, such as methanol and methane, are situated between methanotrophs and methanogens. Methanogens can obtain energy for growth by converting a limited number of substrates to methane under anaerobic conditions. Three types of methanogenic pathways are known: CO2 to methane, methanol to methane, and acetate to methane. Methanogens use 2-mercaptoethanesulfonate (CoM; coenzyme M) as the terminal methyl carrier in methanogenesis and have four enzymes for CoM biosynthesis. Coenzyme B-Coenzyme M heterodisulfide reductase (Hdr), requiring for the final reaction steps of methanogenic pathway, is divided into two types: cytoplasmic HdrABC in most methanogens and membrane-bound HdrED in Methanosarcina species. In methanotrophs and methyltrophs methane is oxidized to form formaldehyde, which is at the diverging point for further oxidation to CO2 for energy source and assimilation for biosynthesis. There are three pathways that convert formaldehyde to C2 or C3 compounds: serine pathway, ribulose monophosphate pathway, and xylulose monophosphate pathway. The first two pathways are found in prokaryotes and the third is found in yeast. As a special case of methylotrophs, various amines can be used as carbon sources in trimethylamine metabolism.

Serine biosynthesis, glycerate-3P => serine (module M00020, complete in this genome):
Step 1: 3-Phospho-D-glycerate => 3-Phosphonooxypyruvate. 3-Phospho-D-glycerate + NAD+ <=> 3-Phosphonooxypyruvate + NADH + H+ (R01513, EC 1.1.1.95). Catalysed by D-3-phosphoglycerate dehydrogenase / 2-oxoglutarate reductase: LRM40_09365.
Step 2: 3-Phosphonooxypyruvate => O-Phospho-L-serine. O-Phospho-L-serine + 2-Oxoglutarate <=> 3-Phosphonooxypyruvate + L-Glutamate (R04173, EC 2.6.1.52). Catalysed by phosphoserine aminotransferase: serC (LRM40_12090).
Step 3: O-Phospho-L-serine => L-Serine. O-Phospho-L-serine + H2O <=> L-Serine + Orthophosphate (R00582, EC 3.1.3.3). Catalysed by phosphoserine phosphatase: serB (LRM40_10820).

Formaldehyde assimilation, serine pathway (module M00346, partly present):
Step 1: Glycine => L-Serine. 5,10-Methylenetetrahydrofolate + Glycine + H2O <=> Tetrahydrofolate + L-Serine (R00945, EC 2.1.2.1). Catalysed by glycine hydroxymethyltransferase: LRM40_06140.
Step 2: L-Serine => Hydroxypyruvate. Reaction R00588. No gene is listed for this step.
Step 3: Hydroxypyruvate => D-Glycerate. Reaction R01388. No gene is listed for this step.
Step 4: D-Glycerate => 2-Phospho-D-glycerate. D-Glycerate + ATP <=> 2-Phospho-D-glycerate + ADP (R08572, EC 2.7.1.165). Catalysed by glycerate 2-kinase: LRM40_13485.
Step 5: 2-Phospho-D-glycerate <=> Phosphoenolpyruvate. 2-Phospho-D-glycerate <=> Phosphoenolpyruvate + H2O (R00658, EC 4.2.1.11). Catalysed by enolase 1/2/3: eno (LRM40_11655).
Step 6: Phosphoenolpyruvate => Oxaloacetate. Orthophosphate + Oxaloacetate <=> H2O + Phosphoenolpyruvate + CO2 (R00345, EC 4.1.1.31). Catalysed by phosphoenolpyruvate carboxylase: ppc (LRM40_06945).
Step 7: Oxaloacetate => (S)-Malate. (S)-Malate + NAD+ <=> Oxaloacetate + NADH + H+ (R00342, EC 1.1.1.37). Catalysed by malate dehydrogenase: LRM40_07885.
Step 8: (S)-Malate => L-Malyl-CoA. Reaction R01256. No gene is listed for this step.
Step 9: L-Malyl-CoA => Glyoxylate. Reaction R00473. No gene is listed for this step.
Step 10: Glyoxylate => Glycine. Reaction R00588. No gene is listed for this step.

Formaldehyde assimilation, xylulose monophosphate pathway (module M00344, partly present):
Step 1: Formaldehyde => Glycerone. Reaction R01440. No gene is listed for this step.
Step 2: Glycerone => Glycerone phosphate. Reaction R01011. No gene is listed for this step.
Step 3: Glycerone phosphate <=> D-Fructose 1,6-bisphosphate. D-Fructose 1,6-bisphosphate <=> Glycerone phosphate + D-Glyceraldehyde 3-phosphate (R01068, EC 4.1.2.13). Catalysed by fructose-bisphosphate aldolase, class II: fba (LRM40_00235), fba (LRM40_15165).
Step 4: D-Fructose 1,6-bisphosphate => D-Fructose 6-phosphate. D-Fructose 1,6-bisphosphate + H2O <=> D-Fructose 6-phosphate + Orthophosphate (R00762, EC 3.1.3.11). Catalysed by fructose-1,6-bisphosphatase I / sedoheptulose-1,7-bisphosphatase: LRM40_00265; fructose-1,6-bisphosphatase I: LRM40_07375.

Further reactions:
* Acetate <=> Acetyl phosphate. ATP + Acetate <=> ADP + Acetyl phosphate (R00315, EC 2.7.2.1). Catalysed by acetate kinase: LRM40_16965.
* Acetyl phosphate <=> Acetyl-CoA. Acetyl-CoA + Orthophosphate <=> CoA + Acetyl phosphate (R00230, EC 2.3.1.8). Catalysed by phosphate acetyltransferase: LRM40_16960.
* Acetate <=> Acetyl-CoA. ATP + Acetate + CoA <=> AMP + Diphosphate + Acetyl-CoA (R00235, EC 6.2.1.1). Catalysed by acetyl-CoA synthetase: LRM40_09095, LRM40_09105, acs (LRM40_11440).
* (2R)-3-Sulfolactate => 3-Sulfopyruvate. (2R)-3-Sulfolactate + NAD+ <=> 3-Sulfopyruvate + NADH + H+ (R07136, EC 1.1.1.37). Catalysed by malate dehydrogenase: LRM40_07885.
* D-Fructose 6-phosphate => D-Fructose 1,6-bisphosphate. ATP + D-Fructose 6-phosphate <=> ADP + D-Fructose 1,6-bisphosphate (R00756, EC 2.7.1.11). Catalysed by ATP-dependent phosphofructokinase / diphosphate-dependent phosphofructokinase: LRM40_08920.
* L-Serine => 5,10-Methylenetetrahydromethanopterin. L-Serine + 5,6,7,8-Tetrahydromethanopterin <=> 5,10-Methylenetetrahydromethanopterin + Glycine + H2O (R09099, EC 2.1.2.1). Catalysed by glycine hydroxymethyltransferase: LRM40_06140.
* 2-Phospho-D-glycerate <=> 3-Phospho-D-glycerate (R01518, EC 5.4.2.11). Catalysed by 2,3-bisphosphoglycerate-dependent phosphoglycerate mutase: gpmA (LRM40_13755); 2,3-bisphosphoglycerate-dependent phosphoglycerate mutase: LRM40_02285.
* Formate => CO2. Formate + NAD+ <=> H+ + CO2 + NADH (R00519, EC 1.17.1.9). Catalysed by formate dehydrogenase major subunit: fdhF (LRM40_04660), fdnG (LRM40_11625); formate dehydrogenase iron-sulfur subunit: LRM40_04655, fdxH (LRM40_11620); formate dehydrogenase subunit delta: LRM40_04665; formate dehydrogenase subunit gamma: LRM40_04650, LRM40_11615.
* Pyruvate => Phosphoenolpyruvate. ATP + Pyruvate + H2O <=> AMP + Phosphoenolpyruvate + Orthophosphate (R00199, EC 2.7.9.2). Catalysed by pyruvate, water dikinase: ppsA (LRM40_10940).
* S-(Hydroxymethyl)glutathione => S-Formylglutathione. S-(Hydroxymethyl)glutathione + NAD+ <=> S-Formylglutathione + NADH + H+ (R06983, EC 1.1.1.284). Catalysed by S-(hydroxymethyl)glutathione dehydrogenase / alcohol dehydrogenase: LRM40_18870.
* S-Formylglutathione => Formate. S-Formylglutathione + H2O <=> Formate + Glutathione (R00527, EC 3.1.2.12). Catalysed by S-formylglutathione hydrolase: fghA (LRM40_03065).
* Dimethylamine => Methylamine. Dimethylamine + H2O + Electron-transferring flavoprotein <=> Methylamine + Formaldehyde + Reduced electron-transferring flavoprotein (R01588, EC 1.5.8.1). Catalysed by dimethylamine/trimethylamine dehydrogenase: LRM40_18490.
* Trimethylamine => Dimethylamine. Trimethylamine + H2O + Electron-transferring flavoprotein <=> Dimethylamine + Formaldehyde + Reduced electron-transferring flavoprotein (R02511, EC 1.5.8.2). Catalysed by dimethylamine/trimethylamine dehydrogenase: LRM40_18490.

Compounds on the reference map, across all species:
CO2; Pyruvate; Acetyl-CoA; Acetate; Oxaloacetate; Glycine; Glyoxylate; Formate; L-Serine; Formaldehyde; Phosphoenolpyruvate; L-Tyrosine; D-Fructose 6-phosphate; Tetrahydrofolate; Glycerone phosphate; D-Glyceraldehyde 3-phosphate; Methanol; 5,10-Methylenetetrahydrofolate; (S)-Malate; Hydroxypyruvate; Glycerone; 3-Phospho-D-glycerate; D-Ribulose 5-phosphate; Methylamine; Acetyl phosphate; D-Xylulose 5-phosphate; CO; D-Glycerate; 2-Oxoadipate; D-Fructose 1,6-bisphosphate; Tyramine; Dimethylamine; Trimethylamine; Sulfoacetaldehyde; 2-Phospho-D-glycerate; Methanofuran; Coenzyme F420; Formylmethanofuran; O-Phospho-L-serine; S-Formylglutathione; N-Methyl-L-glutamate; Reduced coenzyme F420; Trimethylamine N-oxide; 5,6,7,8-Tetrahydromethanopterin; 5-Formyl-5,6,7,8-tetrahydromethanopterin; Methane; 3-Phosphonooxypyruvate; Coenzyme M; 2-(Methylthio)ethanesulfonate; 5,10-Methenyltetrahydromethanopterin; L-Malyl-CoA; 5,10-Methylenetetrahydromethanopterin; 5-Methyl-5,6,7,8-tetrahydromethanopterin; Coenzyme B; 5-Amino-6-(1-D-ribitylamino)uracil; Coenzyme M 7-mercaptoheptanoylthreonine-phosphate heterodisulfide; 3-Sulfopyruvate; D-arabino-Hex-3-ulose 6-phosphate; (2R)-O-Phospho-3-sulfolactate; (2R)-3-Sulfolactate; S-(Hydroxymethyl)glutathione; (R)-(Homo)2-citrate; 2-Oxopimelate; 2-Oxosuberate; 7-Oxoheptanoic acid; 7-Mercaptoheptanoic acid; 7-Mercaptoheptanoylthreonine; (-)-threo-Iso(homo)2-citrate; (R)-(Homo)3-citrate; (-)-threo-Iso(homo)3-citrate; 5-Methyl-H4SPT; Tetrahydrosarcinapterin; Coenzyme F420-3; Coenzyme F420-1; Coenzyme F420-0; 7,8-Didemethyl-8-hydroxy-5-deazariboflavin; (2S)-Lactyl-2-diphospho-5'-guanosine; (2S)-2-Phospholactate; cis-(Homo)2-aconitate; cis-(Homo)3-aconitate; gamma-Glutamyltyramine; (5-Formylfuran-3-yl)methyl phosphate; [5-(Aminomethyl)furan-3-yl]methyl phosphate; [5-(Aminomethyl)furan-3-yl]methyl diphosphate; (4-{4-[2-(gamma-L-Glutamylamino)ethyl]phenoxymethyl}furan-2-yl)methanamine; 5-Amino-5-(4-hydroxybenzyl)-6-(D-ribitylimino)-5,6-dihydrouracil; Dehydro coenzyme F420-0; Enolpyruvoyl-2-diphospho-5'-guanosine

Modules complete in this genome:
* Serine biosynthesis, glycerate-3P => serine (M00020)

Related pathways:
* Glycolysis / Gluconeogenesis; Pentose phosphate pathway; Glycine, serine and threonine metabolism; Lysine biosynthesis; Glyoxylate and dicarboxylate metabolism; Other carbon fixation pathways; Riboflavin metabolism; Folate biosynthesis; Nitrogen metabolism; Sulfur metabolism
